Glycolysis / Gluconeogenesis - Lichenostomus cassidix (helmeted honeyeater)
KEGG pathway lcai00010
Organism: Lichenostomus cassidix (helmeted honeyeater)
Projected from a reference pathway through KEGG orthologs, so not all of it need apply to this organism.
Only part of this genome's gene assignments is listed here.
Class: Metabolism > Carbohydrate metabolism

## Glycolysis, core module involving three-carbon compounds (module M00002, partly present)
1) Glycerone phosphate <=> D-Glyceraldehyde 3-phosphate. D-Glyceraldehyde 3-phosphate <=> Glycerone phosphate (R01015, EC 5.3.1.1). Catalysed by triosephosphate isomerase (TIM): TPI1 (146445167).
2) D-Glyceraldehyde 3-phosphate <=> 3-Phospho-D-glyceroyl phosphate. Reaction R01061 or R01063.
3) 3-Phospho-D-glyceroyl phosphate <=> 3-Phospho-D-glycerate. Reaction R01512.
4) 3-Phospho-D-glycerate <=> 2-Phospho-D-glycerate. 2-Phospho-D-glycerate <=> 3-Phospho-D-glycerate (R01518, EC 5.4.2.11). Catalysed by 2,3-bisphosphoglycerate-dependent phosphoglycerate mutase: PGAM1 (146435247); bisphosphoglycerate/phosphoglycerate mutase: BPGM (146442714).
5) 2-Phospho-D-glycerate <=> Phosphoenolpyruvate. 2-Phospho-D-glycerate <=> Phosphoenolpyruvate + H2O (R00658, EC 4.2.1.11). Catalysed by enolase 4: ENO4 (146435126).
6) Phosphoenolpyruvate => Pyruvate. ATP + Pyruvate <=> ADP + Phosphoenolpyruvate (R00200, EC 2.7.1.40). Catalysed by pyruvate kinase: PKM (146432925).

## Further reactions
* alpha-D-Glucose => alpha-D-Glucose 6-phosphate. ATP + alpha-D-Glucose <=> ADP + alpha-D-Glucose 6-phosphate (R01786, EC 2.7.1.1). Catalysed by hexokinase: LOC146428116 (146428116), HK3 (146431352), LOC146435609 (146435609), HK1 (146435610).
* Enzyme N6-(dihydrolipoyl)lysine <=> Enzyme N6-(lipoyl)lysine. Enzyme N6-(dihydrolipoyl)lysine + NAD+ <=> Enzyme N6-(lipoyl)lysine + NADH + H+ (R07618, EC 1.8.1.4). Catalysed by dihydrolipoyl dehydrogenase: DLD (146443207).
* alpha-D-Glucose <=> beta-D-Glucose (R01602, EC 5.1.3.3). Catalysed by aldose 1-epimerase: GALM (146439043).
* beta-D-Glucose => beta-D-Glucose 6-phosphate. ATP + beta-D-Glucose <=> ADP + beta-D-Glucose 6-phosphate (R01600, EC 2.7.1.1). Catalysed by hexokinase: LOC146428116, HK3, LOC146435609, HK1.
* alpha-D-Glucose 6-phosphate => alpha-D-Glucose. alpha-D-Glucose 6-phosphate + H2O <=> alpha-D-Glucose + Orthophosphate (R01788, EC 3.1.3.9). Catalysed by glucose-6-phosphatase: G6PC1 (146426543), G6PC3 (146426785), G6PC2 (146434689).
* 3-Phospho-D-glyceroyl phosphate <=> 2,3-Bisphospho-D-glycerate (R01662, EC 5.4.2.4). Catalysed by bisphosphoglycerate/phosphoglycerate mutase: BPGM.
* 2,3-Bisphospho-D-glycerate <=> 3-Phospho-D-glycerate. 2,3-Bisphospho-D-glycerate + Protein histidine <=> 3-Phospho-D-glycerate + Protein N(tau)-phospho-L-histidine (R01516, EC 5.4.2.11). Catalysed by bisphosphoglycerate/phosphoglycerate mutase: BPGM.
* 2,3-Bisphospho-D-glycerate => 2-Phospho-D-glycerate. 2,3-Bisphospho-D-glycerate + H2O <=> 2-Phospho-D-glycerate + Orthophosphate (R09532, EC 3.1.3.80). Catalysed by multiple inositol-polyphosphate phosphatase / 2,3-bisphosphoglycerate 3-phosphatase: MINPP1 (146435682).
* Acetate => Acetyl-CoA. ATP + Acetate + CoA <=> AMP + Diphosphate + Acetyl-CoA (R00235, EC 6.2.1.1). Catalysed by acetyl-CoA synthetase: ACSS2 (146428832), LOC146436152 (146436152), ACSS1 (146439080).
* Acetaldehyde <=> Acetate. Acetaldehyde + NAD+ + H2O <=> Acetate + NADH + H+ (R00710, EC 1.2.1.3). Catalysed by aldehyde dehydrogenase family 9 member A1: ALDH9A1 (146434141).
* Ethanol <=> Acetaldehyde. Ethanol + NADP+ <=> Acetaldehyde + NADPH + H+ (R00746, EC 1.1.1.2). Catalysed by alcohol dehydrogenase (NADP+): AKR1A1 (146433780).
* D-Glucose 1-phosphate <=> alpha-D-Glucose 6-phosphate (R00959, EC 5.4.2.2). Catalysed by phosphoglucomutase: PGM1 (146433619).
